# Phagosome - Pezoporus occidentalis (night parrot)
KEGG pathway pocc04145
Organism: Pezoporus occidentalis (night parrot) (Eukaryotes > Animals > Birds > Psittaciformes)
The steps and any description are KEGG's general ones. This genome's genes are matched to them by orthology.
Only part of this genome's gene assignments is listed here.
Class: Cellular Processes > Transport and catabolism

Interactions and regulation (reference wiring, genes placed by orthology):
The complex of EEA1 + RAB5A/RAB5B/RAB5C binds PIK3C3.
The complex of DYNC1H1/DYNC1I2/DYNC1I1 + RAB7A/RAB7B + RILP binds the complex of 134169774 [TUBA] + TUBB1 group (TUBB1, TUBB3, TUBB4B, TUBB6, TUBB, 134163185 [TUBB], 134163188 [TUBB]).
134169774 [TUBA] binds TUBB1 group.

Genes:
PIK3C3 (134160930): phosphatidylinositol 3-kinase [K00914; EC 2.7.1.137]
PIKFYVE (134175115): 1-phosphatidylinositol-3-phosphate 5-kinase [K00921; EC 2.7.1.150]
PIK3CA (134155599): phosphatidylinositol-4,5-bisphosphate 3-kinase catalytic subunit alpha/beta/delta [K00922; EC 2.7.1.153]
PIK3CD (134156362): phosphatidylinositol-4,5-bisphosphate 3-kinase catalytic subunit alpha/beta/delta [K00922; EC 2.7.1.153]
PIK3CB (134160838): phosphatidylinositol-4,5-bisphosphate 3-kinase catalytic subunit alpha/beta/delta [K00922; EC 2.7.1.153]
134167373: alkaline phosphatase [K01077; EC 3.1.3.1]
ALPL (134169528): alkaline phosphatase [K01077; EC 3.1.3.1]
CTSB (134173982): cathepsin B [K01363; EC 3.4.22.1]
134163674: cathepsin L [K01365; EC 3.4.22.15]
CTSL (134174975): cathepsin L [K01365; EC 3.4.22.15]
CTSS (134171687): cathepsin S [K01368; EC 3.4.22.27]
CTSK (134171686): cathepsin K [K01371; EC 3.4.22.38]
DNM3 (134162409): dynamin 1/3 [K01528; EC 3.6.5.5]
DNM1 (134175389): dynamin 1/3 [K01528; EC 3.6.5.5]
ATP6V1H (134171304): V-type H+-transporting ATPase subunit H [K02144]
ATP6V0D1 (134164957): V-type H+-transporting ATPase subunit d [K02146]
ATP6V0D2 (134175503): V-type H+-transporting ATPase subunit d [K02146]
ATP6V1B2 (134164817): V-type H+-transporting ATPase subunit B [K02147]
ATP6V1B1 (134171502): V-type H+-transporting ATPase subunit B [K02147]
ATP6V1C1 (134167980): V-type H+-transporting ATPase subunit C [K02148]
ATP6V1C2 (134171903): V-type H+-transporting ATPase subunit C [K02148]
ATP6V1D (134163963): V-type H+-transporting ATPase subunit D [K02149]
ATP6V1E1 (134162604): V-type H+-transporting ATPase subunit E [K02150]
ATP6V1G3 (134160964): V-type H+-transporting ATPase subunit G [K02152]
ATP6V1G1 (134174900): V-type H+-transporting ATPase subunit G [K02152]
ATP6V0E1 (134158077): V-type H+-transporting ATPase subunit e [K02153]
ATP6V0E2 (134159454): V-type H+-transporting ATPase subunit e [K02153]
ATP6V0A4 (134162512): V-type H+-transporting ATPase subunit a [K02154]
ATP6V0A2 (134166463): V-type H+-transporting ATPase subunit a [K02154]
ATP6V0A1 (134168233): V-type H+-transporting ATPase subunit a [K02154]
PIK3R1 (134160385): phosphoinositide-3-kinase regulatory subunit alpha/beta/delta [K02649]
PIK3R3 (134165835): phosphoinositide-3-kinase regulatory subunit alpha/beta/delta [K02649]
PIK3R2 (134168154): phosphoinositide-3-kinase regulatory subunit alpha/beta/delta [K02649]
ATP6V0B (134162939): V-type H+-transporting ATPase 21kDa proteolipid subunit [K03661]
C3 (134172659): complement component 3 [K03990]
CFTR (134159085): cystic fibrosis transmembrane conductance regulator [K05031; EC 5.6.1.6]
134160300: actin beta/gamma 1 [K05692]
ACTB (134161029): actin beta/gamma 1 [K05692]
ACTG1 (134162690): actin beta/gamma 1 [K05692]
ITGB1 (134165120): integrin beta 1 [K05719]
SYK (134159159): spleen tyrosine kinase [K05855; EC 2.7.10.2]
CD36 (134170539): CD36 antigen [K06259]
ITGB2 (134155585): integrin beta 2 [K06464]
ITGA2 (134156329): integrin alpha 2 [K06481]
ITGAV (134169993): integrin alpha V [K06487]
ITGB3 (134165558): integrin beta 3 [K06493]
CD63 (134169759): CD63 antigen [K06497]
LAMP1 (134157710): lysosomal-associated membrane protein 1/2 [K06528]
LAMP2 (134160905): lysosomal-associated membrane protein 1/2 [K06528]
PLA2R1 (134159772): mannose receptor, C type [K06560]
MRC2 (134165555): mannose receptor, C type [K06560]
134171450: mannose receptor, C type [K06560]
134171451: mannose receptor, C type [K06560]
134170021: C-type lectin domain family 4 member L/M [K06563]
ITGB5 (134157740): integrin beta 5 [K06588]
134169774: tubulin alpha-1C chain [K07374]
TUBB1 (134156259): tubulin beta [K07375]
TUBB3 (134160709): tubulin beta [K07375]
TUBB4B (134162359): tubulin beta [K07375]
134163185: tubulin beta [K07375]
134163188: tubulin beta [K07375]
TUBB6 (134171062): tubulin beta [K07375]
TUBB (134171849): tubulin beta [K07375]
RAC2 (134155427): Ras-related C3 botulinum toxin substrate 2 [K07860]
RAB27A (134168369): Ras-related protein Rab-27A [K07885]
RAB5A (134155171): Ras-related protein Rab-5A [K07887]
RAB5B (134169799): Ras-related protein Rab-5B [K07888]
RAB5C (134168220): Ras-related protein Rab-5C [K07889]
RAB7A (134172914): Ras-related protein Rab-7A [K07897; EC 3.6.5.2]
RAB7B (134156944): Ras-related protein Rab-7B [K07898]
134166244: cytochrome b-245, alpha polypeptide [K08009]
NCF2 (134155252): neutrophil cytosolic factor 2 [K08010]
134173318: calnexin-like [K08054]
CALR3 (134163653): calreticulin [K08057]
CALR (134167069): calreticulin [K08057]
PIK3R4 (134162901): phosphoinositide-3-kinase, regulatory subunit 4 [K08333; EC 2.7.11.1]
BECN1 (134168784): beclin [K08334]
ATG7 (134164466): ubiquitin-like modifier-activating enzyme ATG7 [K08337]
ATG5 (134166775): autophagy-related protein 5 [K08339]
GABARAPL2 (134160751): GABA(A) receptor-associated protein [K08341]
GABARAPL1 (134161325): GABA(A) receptor-associated protein [K08341]
ATG4A (134157943): cysteine protease ATG4 [K08342; EC 3.4.22.-]
ATG4B (134159808): cysteine protease ATG4 [K08342; EC 3.4.22.-]
ATG4C (134163033): cysteine protease ATG4 [K08342; EC 3.4.22.-]
ATG3 (134164077): ubiquitin-like-conjugating enzyme ATG3 [K08343]
STX7 (134174513): syntaxin 7 [K08488]
STX18 (134172860): syntaxin 18 [K08492]
SNAP23 (134172531): synaptosomal-associated protein 23 [K08508]
VAMP7 (134175029): vesicle-associated membrane protein 7 [K08515]
SEC22B (134162430): vesicle transport protein SEC22 [K08517]
SEC61B (134165178): protein transport protein SEC61 subunit beta [K09481]
134168991: pulmonary surfactant-associated protein A [K10067]
134162322: ficolin [K10104]
134173475: toll-like receptor 2 [K10159]
134175987: toll-like receptor 6 [K10169]
DYNC1H1 (134168352): dynein cytoplasmic 1 heavy chain [K10413]
DYNC1I2 (134156592): dynein cytoplasmic 1 intermediate chain [K10415]
DYNC1I1 (134156756): dynein cytoplasmic 1 intermediate chain [K10415]
DYNLL2 (134162164): dynein light chain 2, cytoplasmic isoform X1 [K10418]
134170125: dynein light chain 1, cytoplasmic-like [K10418]
DYNLRB1 (134156184): dynein light chain roadblock-type [K10419]
DYNLRB2 (134163445): dynein light chain roadblock-type [K10419]
DYNLT3 (134166442): dynein light chain Tctex-type 1/3 [K10420]
DYNLT1 (134175177): dynein light chain Tctex-type 1/3 [K10420]
DCTN4 (134159217): dynactin 4 [K10426]
DCTN5 (134161685): dynactin 5 [K10427]
DCTN6 (134168196): dynactin 6 [K10428]
SEC61A2 (134170494): protein transport protein SEC61 subunit alpha [K10956]
SEC61A1 (134173015): protein transport protein SEC61 subunit alpha [K10956]
ANPEP (134176052): aminopeptidase N [K11140; EC 3.4.11.2]
HGS (134167624): hepatocyte growth factor-regulated tyrosine kinase substrate [K12182]
EEA1 (134171341): early endosome antigen 1 [K12478]
NOS1 (134170066): nitric-oxide synthase, brain [K13240; EC 1.14.13.39]
134160843: vesicle-associated membrane protein 2 [K13504]
STX12 (134159967): syntaxin 12/13 [K13813]
RILP (134162202): Rab-interacting lysosomal protein [K13883]
SCARB1 (134166470): scavenger receptor class B, member 1 [K13885]
ACTR1A (134155106): centractin [K16575]
ACTR10 (134172513): actin-related protein 10 [K16576]
THBS1 (134163981): thrombospondin 1 [K16857]
ATG16L1 (134157501): autophagy-related protein 16-1 [K17890]
RUBCN (134168891): run domain Beclin-1 interacting and cysteine-rich containing protein [K19330]
RABGEF1 (134162172): Rab5 GDP/GTP exchange factor [K20131]
OSBPL1A (134170979): oxysterol-binding protein-related protein 1/2 [K20174]
OSBPL2 (134175870): oxysterol-binding protein-related protein 1/2 [K20174]
VPS16 (134172446): vacuolar protein sorting-associated protein 16 [K20180]
VPS18 (134172571): vacuolar protein sorting-associated protein 18 [K20181]
VPS33A (134161283): vacuolar protein sorting-associated protein 33A [K20182]
VPS39 (134172538): Vam6/Vps39-like protein vacuolar protein sorting-associated protein 39 [K20183]
VPS41 (134167138): vacuolar protein sorting-associated protein 41 [K20184]
MON1A (134159353): vacuolar fusion protein MON1 [K20195]
UVRAG (134174289): UV radiation resistance-associated gene protein [K21249]
CYBB (134166438): NADPH oxidase 2 [K21421; EC 1.-.-.-]
HVCN1 (134161464): voltage-gated hydrogen channel 1 [K22644]
134166292: bactericidal permeability-increasing protein [K25374]
CCZ1 (134158268): vacuolar fusion protein CCZ1, animal type [K27045]
